Malonyl-CoA biosynthesis in Nasonia vitripennis

Class: Lipid metabolism. Proteins placed by automatic annotation (unreviewed entries).

Sub-pathway: malonyl-CoA from acetyl-CoA
Step 1 of 1: biotin carboxylase (EC 6.3.4.14); acetyl-CoA carboxylase (EC 6.4.1.2). Genes: LOC100123347 (A0A7M7G889)
  N(6)-biotinyl-L-lysyl-[protein] + hydrogencarbonate + ATP = N(6)-carboxybiotinyl-L-lysyl-[protein] + ADP + phosphate + H(+) [RHEA:13501]
  hydrogencarbonate + acetyl-CoA + ATP = malonyl-CoA + ADP + phosphate + H(+) [RHEA:11308]
